Pathway: Lipopolysaccharide biosynthesis - Tetragenococcus halophilus NBRC 12172
KEGG pathway thl00540
Organism: Tetragenococcus halophilus NBRC 12172 (Prokaryotes > Bacteria > Bacilli > Tetragenococcus)
Projected from a reference pathway through KEGG orthologs, so not all of it need apply to this organism.
Class: Metabolism > Glycan biosynthesis and metabolism

## Reactions
Sedoheptulose 7-phosphate <=> D-glycero-beta-D-manno-Heptose 7-phosphate (R05645, EC 5.3.1.28). Catalysed by D-sedoheptulose 7-phosphate isomerase: gmhA (TEH_11550).
Sedoheptulose 7-phosphate <=> D-glycero-alpha-D-manno-Heptose 7-phosphate (R09769, EC 5.3.1.28). Catalysed by D-sedoheptulose 7-phosphate isomerase: gmhA.
